Archaeal ribosomal proteins in Christiangramia forsetii KT0803

Genome GCF_000060345.1 (Bacteroidota); 1 of 33 orthologous groups present.

- RPL40A, Ribosomal protein L40E (COG1552): GFO_RS12185 (WP_011710444.1, 401 aa)
Not found in this genome: Rpl7Ae (COG1358), RPP1A (COG2058), RPL13 (COG4352), RPL14A (COG2163), RPL15A (COG1632), RPL18A (COG1727), RPL19A (COG2147), RPL20A (COG2157), RPL21A (COG2139), RPL24A (COG2075), RPL30E (COG1911), RPL31A (COG2097), Rpl32e (COG1717), RPL34A (COG2174), Rpl35A (COG2451), RPL43A (COG1997), RPL37A (COG2126), RPL39 (COG2167), RPL42A (COG1631), RPS3A (COG1890), RPS4A (COG1471), RPS6A (COG2125), RPS8A (COG2007), RPS17A (COG1383), RPS19A (COG2238), RPS24A (COG2004), RPS25 (COG4901), RPS26B (COG4830), RPS27ae (COG1998), RPS27A (COG2051), RPS28A (COG2053), RPS30 (COG4919)
